Rhodobacter sphaeroides 2.4.1: enzymatic reactions outside pathways, EC 4.3

Source: GCF_000012905Cyc

Reactions:
- L-threonine => 2-oxobutanoate + ammonium (EC 4.3.1.19; THREDEHYD-RXN)
   enzyme: Threonine dehydratase, encoded by RSP_2252
- L-serine => pyruvate + ammonium (EC 4.3.1.17; 4.3.1.17-RXN)
   enzyme: L-serine ammonia-lyase, encoded by sda (RSP_0361)
- canavaninosuccinate <=> L-canavanine + fumarate (EC 4.3.2.1; RXN-22)
   enzyme: argininosuccinate lyase, encoded by RSP_0726
   enzyme: Arginino succinate lyase, encoded by RSP_3955
